L-phenylalanine biosynthesis in Palleronia aestuarii

Class: Amino-acid biosynthesis. Proteins placed by automatic annotation (unreviewed entries).

Sub-pathway: phenylpyruvate from prephenate
Step 1 of 1: prephenate dehydratase (EC 4.2.1.51). Genes: LX81_00101 (A0A2W7NSQ1)
  prephenate + H(+) = 3-phenylpyruvate + CO2 + H2O [RHEA:21648]
